S-adenosyl-L-methionine biosynthesis in Lentzea guizhouensis

Class: Amino-acid biosynthesis. Proteins placed by automatic annotation (unreviewed entries).

Sub-pathway: S-adenosyl-L-methionine from L-methionine
Step 1 of 1: methionine adenosyltransferase (EC 2.5.1.6). Genes: metK (BBK82_45850, A0A1B2HWU7)
  L-methionine + ATP + H2O = S-adenosyl-L-methionine + phosphate + diphosphate [RHEA:21080]
